Organism: Sphingomonas lacunae. Proteins placed by automatic annotation (unreviewed entries).

Sub-pathway: menaquinol from 1,4-dihydroxy-2-naphthoate
Step 2 of 2: demethylmenaquinone methyltransferase (EC 2.1.1.163); 2-methoxy-6-polyprenyl-1,4-benzoquinol methylase (EC 2.1.1.201). Genes: ubiE (GV829_14135, A0A6M4AWB2)
  a 2-demethylmenaquinol + S-adenosyl-L-methionine = a menaquinol + S-adenosyl-L-homocysteine + H(+) [RHEA:42640]
  a 2-methoxy-6-(all-trans-polyprenyl)benzene-1,4-diol + S-adenosyl-L-methionine = a 5-methoxy-2-methyl-3-(all-trans-polyprenyl)benzene-1,4-diol + S-adenosyl-L-homocysteine + H(+) [RHEA:28286]

Pathway: menaquinone biosynthesis (quinol/quinone metabolism) in Sphingomonas lacunae.
